Ligases: forming carbon-oxygen bonds (EC 6.1) in the metabolic network rhea_BACTN of Bacteroides thetaiotaomicron (strain ATCC 29148 / DSM 2079 / JCM 5827 / CCUG 10774 / NCTC 10582 / VPI-5482 / E50)

- tyrosine--tRNA ligase: tRNA(Tyr) + ATP + L-tyrosine <=> diphosphate + AMP + L-Tyrosyl-tRNA(Tyr) [generic compartment 1]. Genes: BT_3230. EC 6.1.1.1
- valine--tRNA ligase: tRNA(Val) + L-valine + ATP <=> diphosphate + AMP + L-Valyl-tRNA(Val) [generic compartment 1]. Genes: BT_4353. EC 6.1.1.9
- isoleucine--tRNA ligase: tRNA(Ile) + L-isoleucine + ATP <=> diphosphate + AMP + L-Isoleucyl-tRNA(Ile) [generic compartment 1]. Genes: BT_0806. EC 6.1.1.5
- asparagine--tRNA ligase: tRNA(Asn) + L-asparagine + ATP <=> diphosphate + AMP + L-Asparaginyl-tRNA(Asn) [generic compartment 1]. Genes: BT_3873. EC 6.1.1.22
- leucine--tRNA ligase: tRNA(Leu) + L-leucine + ATP <=> diphosphate + AMP + L-Leucyl-tRNA(Leu) [generic compartment 1]. Genes: BT_3126. EC 6.1.1.4
- alanine--tRNA ligase: tRNA(Ala) + L-alanine + ATP <=> diphosphate + AMP + L-Alanyl-tRNA(Ala) [generic compartment 1]. Genes: BT_3995. EC 6.1.1.7
- methionine--tRNA ligase: tRNA(Met) + ATP + L-methionine <=> diphosphate + AMP + L-Methionyl-tRNA (Met) [generic compartment 1]. Genes: BT_2933. EC 6.1.1.10
- proline--tRNA ligase: tRNA(Pro) + L-proline + ATP <=> diphosphate + AMP + L-Prolyl-tRNA(Pro) [generic compartment 1]. Genes: BT_0929. EC 6.1.1.15
- histidine--tRNA ligase: tRNA(His) + L-histidine + ATP <=> diphosphate + AMP + L-Histidyl-tRNA(His) [generic compartment 1]. Genes: BT_1840. EC 6.1.1.21
- cysteine--tRNA ligase: tRNA(Cys) + ATP + L-cysteine <=> diphosphate + AMP + L-Cysteinyl-tRNA(Cys) [generic compartment 1]. Genes: BT_3351. EC 6.1.1.16
- phenylalanine--tRNA ligase: tRNA(Phe) + ATP + L-phenylalanine <=> diphosphate + AMP + L-Phenylalanyl-tRNA(Phe) [generic compartment 1]. Genes: BT_1669 or BT_0626. EC 6.1.1.20
- aspartate--tRNA ligase: tRNA(Asp) + L-aspartate + ATP <=> diphosphate + AMP + L-Aspartyl-tRNA(Asp) [generic compartment 1]. Genes: BT_0872. EC 6.1.1.12
- arginine--tRNA ligase: tRNA(Arg) + ATP + L-arginine <=> diphosphate + AMP + L-Arginyl-tRNA(Arg) [generic compartment 1]. Genes: BT_2829. EC 6.1.1.19
- lysine--tRNA ligase: L-lysyl-tRNA(Lys) + diphosphate + AMP <=> tRNA(Lys) + L-lysine + ATP [generic compartment 1]. Genes: BT_2122. EC 6.1.1.6
- glutamate--tRNA ligase: tRNA(Glu) + ATP + L-glutamate <=> diphosphate + AMP + L-Glutamyl-tRNA(Glu) [generic compartment 1]. Genes: BT_2748. EC 6.1.1.17
- threonine--tRNA ligase: tRNA(Thr) + ATP + L-threonine <=> diphosphate + AMP + L-Threonyl-tRNA(Thr) [generic compartment 1]. Genes: BT_0422. EC 6.1.1.3
